One subsystem of EMBL GEMs Croceitalea dokdonensis DOKDO 023, a genome-scale metabolic model of Croceitalea dokdonensis DOKDO 023: 43 reactions and 18 genes.
The model file names no subsystems; reactions are grouped by the subsystem or pathway that their identifiers have in BiGG, VMH, KEGG or MetaCyc, so a group may be only a fragment of its pathway.

- D-Arabinose 5-phosphate + H2O + Phosphoenolpyruvate -> 3-Deoxy-D-manno-octulosonate 8-phosphate + Phosphate in the cytosol. 3-deoxy -D-manno-octulosonic -acid 8-phosphate synthase (EC 2.5.1.55), encoded by WP_054560107.1.
- H2O + 3-Deoxy-D-manno-octulosonate 8-phosphate -> 3-Deoxy-D-manno-2-octulosonate + Phosphate in the cytosol. 3-deoxy-manno-octulosonate-8-phosphatase (EC 3.1.3.45), encoded by WP_054557896.1.
- CTP + 3-Deoxy-D-manno-2-octulosonate -> CMP-3-deoxy-D-manno-octulosonate + Diphosphate in the cytosol. 3-deoxy-manno-octulosonate cytidylyltransferase (EC 2.7.7.38), encoded by WP_054560393.1.
- CMP-3-deoxy-D-manno-octulosonate + 2,3,2'3'-Tetrakis(beta-hydroxymyristoyl)-D-glucosaminyl-1,6-beta-D-glucosamine 1,4'-bisphosphate -> CMP + H+ + KDO-lipid IV(A) in the cytosol. 3-deoxy-D-manno-octulosonic acid transferase (EC 2.4.99.12), encoded by WP_054559599.1.
- CMP-3-deoxy-D-manno-octulosonate + KDO-lipid IV(A) -> CMP + H+ + KDO(2)-lipid IV(A) in the cytosol. 3-deoxy-D-manno-octulosonic acid transferase (EC 2.4.99.13), encoded by WP_054559599.1.
- CMP-3-deoxy-D-manno-octulosonate + KDO-lipid IV(A) (glucosediaminyl) -> CMP + H+ + KDO(2)-lipid IV(A) (glucosediaminyl) in the cytosol. 3-deoxy-D-manno-octulosonic acid transferase (glucosediaminyl), encoded by WP_054559599.1.
- Dodecanoyl-ACP (n-C12:0ACP) + KDO(2)-lipid IV(A) (glucosediaminyl) -> Acyl carrier protein + KDO(2)-lipid IV(A) with laurate (glucosediaminyl) in the cytosol. Endotoxin Synthesis (lauroyl transferase) (glucosediaminyl), no gene assigned.
- (R)-3-Hydroxytetradecanoyl-[acyl-carrier protein] + UDP-N-acetyl-D-glucosamine <-> Acyl carrier protein + UDP-3-O-(3-hydroxytetradecanoyl)-N-acetylglucosamine in the cytosol. UDP-N-acetylglucosamine acyltransferase (EC 2.3.1.129), encoded by WP_054557545.1.
- (R)-3-Hydroxytetradecanoyl-[acyl-carrier protein] + UDP-2-N-acetylglucose-2,3-diamine <-> Acyl carrier protein + H+ + UDP-3-N-(3-hydroxytetradecanoyl)-2-N-acetylglucosediamine in the cytosol. UDP-2-N-acetylglucose-2,3-diamine acyltransferase, encoded by WP_054557545.1.
- H2O + UDP-3-N-(3-hydroxytetradecanoyl)-2-N-acetylglucosediamine -> Acetate + UDP-3-N-(3-hydroxytetradecanoyl)-glucose-2,3-diamine in the cytosol. UDP-3-N-2-N-acetylglucosediamine deacetylase, no gene assigned.
- (R)-3-Hydroxytetradecanoyl-[acyl-carrier protein] + UDP-3-N-(3-hydroxytetradecanoyl)-glucose-2,3-diamine -> Acyl carrier protein + H+ + UDP-2,3-bis(3-hydroxytetradecanoyl)glucosediamine in the cytosol. UDP-3-N-(3-hydroxymyristoyl)glucosediamine 2-N-acyltransferase, encoded by WP_054557543.1.
- 2,3-Bis(3-hydroxytetradecanoyl)-beta-D-glucosediamine 1-phosphate + UDP-2,3-bis(3-hydroxytetradecanoyl)glucosediamine -> H+ + UDP + Lipid A Disaccharide (glucosediaminyl) in the cytosol. Lipid A disaccaride synthase (glucosediaminyl), encoded by WP_054558278.1.
- ATP + Lipid A Disaccharide (glucosediaminyl) -> ADP + H+ + 2,3,2'3'-Tetrakis(beta-hydroxymyristoyl)-D-glucosaminyl-1,6-beta-D-glucosediaminyl 1,4'-bisphosphate in the cytosol. Tetraacyldisaccharide 4'kinase (glucosediaminyl), encoded by WP_054559423.1.
- CMP-3-deoxy-D-manno-octulosonate + 2,3,2'3'-Tetrakis(beta-hydroxymyristoyl)-D-glucosaminyl-1,6-beta-D-glucosediaminyl 1,4'-bisphosphate -> CMP + H+ + KDO-lipid IV(A) (glucosediaminyl) in the cytosol. 3-deoxy-D-manno-octulosonic acid transferase (glucosediaminyl), encoded by WP_054559599.1.
- H2O + UDP-2,3-bis(3-hydroxytetradecanoyl)glucosediamine -> 2 H+ + UMP + 2,3-Bis(3-hydroxytetradecanoyl)-beta-D-glucosediamine 1-phosphate in the cytosol. UDP-N-2,N-3-di-(3-hydroxyacyl)glucosediamine pyrophosphatase, encoded by WP_054560073.1.
- H2O + UDP-3-O-(3-hydroxytetradecanoyl)-N-acetylglucosamine -> Acetate + UDP-3-O-(3-hydroxytetradecanoyl)-D-glucosamine in the cytosol. UDP-3-O-acetylglucosamine deacetylase (EC 3.5.1.108), encoded by WP_054557544.1.
- (R)-3-Hydroxytetradecanoyl-[acyl-carrier protein] + UDP-3-O-(3-hydroxytetradecanoyl)-D-glucosamine -> Acyl carrier protein + H+ + UDP-2,3-bis(3-hydroxytetradecanoyl)glucosamine in the cytosol. UDP-3-O-(3-hydroxymyristoyl)glucosamine acyltransferase (EC 2.3.1.191), encoded by WP_054557543.1.
- 2,3-Bis(3-hydroxytetradecanoyl)-beta-D-glucosaminyl 1-phosphate + UDP-2,3-bis(3-hydroxytetradecanoyl)glucosamine -> H+ + Lipid A Disaccharide + UDP in the cytosol. Lipid A disaccaride synthase (EC 2.4.1.182), encoded by WP_054558278.1.
- ATP + Lipid A Disaccharide -> ADP + H+ + 2,3,2'3'-Tetrakis(beta-hydroxymyristoyl)-D-glucosaminyl-1,6-beta-D-glucosamine 1,4'-bisphosphate in the cytosol. Tetraacyldisaccharide 4'kinase (EC 2.7.1.130), encoded by WP_054559423.1.
- H2O + UDP-2,3-bis(3-hydroxytetradecanoyl)glucosamine -> 2 H+ + 2,3-Bis(3-hydroxytetradecanoyl)-beta-D-glucosaminyl 1-phosphate + UMP in the cytosol. UDP-sugar hydrolase (EC 3.6.1.54), encoded by WP_054560073.1.
- Myristoyl-ACP (n-C14:0ACP) + KDO(2)-lipid IV(A) with laurate (glucosediaminyl) -> Acyl carrier protein + KDO(2)-lipid (A) (glucosediaminyl) in the cytosol. Endotoxin Synthesis (myristoyl transferase) (glucosediaminyl), no gene assigned.
- ADP-L-glycero-D-manno-heptose + KDO(2)-lipid (A) (glucosediaminyl) -> ADP + H+ + Heptosyl-kdo2-lipidA (glucosediaminyl) in the cytosol. Heptosyltransferase I (LPS core synthesis) (glucosediaminyl), no gene assigned.
- ADP-L-glycero-D-manno-heptose + Heptosyl-kdo2-lipidA (glucosediaminyl) -> ADP + H+ + Heptosyl-heptosyl-kdo2-lipidA (glucosediaminyl) in the cytosol. Heptosyltransferase II (LPS core synthesis) (glucosediaminyl), no gene assigned.
- UDPglucose + Heptosyl-heptosyl-kdo2-lipidA (glucosediaminyl) -> H+ + UDP + Glucosyl-heptosyl-heptosyl-kdo2-lipidA (glucosediamine) in the cytosol. Glucosyltransferase (LPS core synthesis) (glucosediamine) (glucosyl-(1->4Hep1)-heptosyl-(1->3)-heptosyl-(1->5)-kdo2-lipidA), encoded by WP_054559213.1.
- ADP-L-glycero-D-manno-heptose + Glucosyl-heptosyl-heptosyl-kdo2-lipidA (glucosediamine) -> ADP + H+ + Heptosyl-glucosyl-heptosyl-heptosyl-kdo2-lipidA (glucosediamine) in the cytosol. Heptosyltransferase (LPS core synthesis) (glucosediamine) (heptosyl-(1->3Hep2)-glucosyl-(1->4Hep1)-heptosyl-(1->3)-heptosyl-(1->5)-kdo2-lipidA), no gene assigned.
- ATP [cytosol] + H2O [cytosol] + Heptosyl-glucosyl-heptosyl-heptosyl-kdo2-lipidA (glucosediamine) [cytosol] -> ADP [cytosol] + H+ [cytosol] + Phosphate [cytosol] + Heptosyl-glucosyl-heptosyl-heptosyl-kdo2-lipidA (glucosediamine) [periplasm]. Geobacter metallireucens modelified lipid A transport via ABC system (periplasm), encoded by WP_054557409.1.
- Undecaprenyl phosphate-4-amino-4-deoxy-L-arabinose + Heptosyl-glucosyl-heptosyl-heptosyl-kdo2-lipidA (glucosediamine) -> Undecaprenyl phosphate + 4-Amino-4-deoxy-L-arabinose modified core oligosaccharide lipid A (G. metallireducens, variant 2) in the periplasm. 4-amino-4-deoxy-L-arabinotransferase (LPS lipid A modification, periplasmic face of membrane)), encoded by WP_054559453.1.
- ATP [cytosol] + H2O [cytosol] + 4-Amino-4-deoxy-L-arabinose modified core oligosaccharide lipid A (G. metallireducens, variant 2) [periplasm] -> ADP [cytosol] + H+ [cytosol] + Phosphate [cytosol] + 4-Amino-4-deoxy-L-arabinose modified core oligosaccharide lipid A (G. metallireducens, variant 2) [extracellular space]. G. metallireducens core lipid A transport via ABC system (periplasm to extracellular), no gene assigned.
- Undecaprenyl phosphate [periplasm] -> Undecaprenyl phosphate [cytosol]. Undecaprenyl phosphate transport (cytoplasm to periplasm), no gene assigned.
- Undecaprenyl phosphate + UDPgalactose -> UMP + Undecaprenyl-diphosphate-galactose in the cytosol. Galactosyltransferase LPS O antigen biosynthesis, no gene assigned.
- DTDP-L-rhamnose + Undecaprenyl-diphosphate-galactose -> DTDP + H+ + Undecaprenyl-diphosphate-galactose-rhamnose in the cytosol. Rhamnosyl transferase LPS O antigen biosynthesis, no gene assigned.
- GDP-D-mannose + Undecaprenyl-diphosphate-galactose-rhamnose -> GDP + H+ + Undecaprenyl-diphosphate-galactose-rhamnose-mannose in the cytosol. Mannosyl transferase LPS O antigen biosynthesis, no gene assigned.
- Undecaprenyl-diphosphate-galactose-rhamnose-mannose + CDP-abequose -> CDP + H+ + Undecaprenyl diphosphate galactose-rhamnose-mannose-abequose in the cytosol. Abequosyl transferase LPS O antigen biosynthesis, no gene assigned.
- Sedoheptulose 7-phosphate -> D-Glycero-D-manno-heptose 7-phosphate in the cytosol. Sedoheptulose 7-phosphate isomerase (EC 5.3.1.28), no gene assigned.
- ATP + D-Glycero-D-manno-heptose 7-phosphate -> ADP + D-Glycero-D-manno-heptose 1,7-bisphosphate + H+ in the cytosol. D-glycero-D-manno-heptose 7-phosphate kinase, encoded by WP_054558836.1.
- D-Glycero-D-manno-heptose 1,7-bisphosphate + H2O -> D-Glycero-D-manno-heptose 1-phosphate + Phosphate in the cytosol. D-glycero-D-manno-heptose 1,7-bisphosphate phosphatase, no gene assigned.
- ATP + D-Glycero-D-manno-heptose 1-phosphate + H+ -> ADP-D-glycero-D-manno-heptose + Diphosphate in the cytosol. D-glycero-D-manno-hepose 1-phosphate adenyltransferase (EC 2.7.7.70), encoded by WP_054558836.1.
- ADP-D-glycero-D-manno-heptose -> ADP-L-glycero-D-manno-heptose in the cytosol. ADP-D-glycero-D-manno-heptose epimerase (EC 5.1.3.20), encoded by WP_054558991.1.
- NAD+ + UDP-N-acetyl-D-glucosamine <-> H+ + NADH + UDP-2-acetamido-2-deoxy-alpha-D-ribo-hexopyranos-3-ulose in the cytosol. UDP-N-acetylglucosamine 3-dehydrogenase, NAD-dependent, encoded by WP_054557811.1.
- L-Glutamate + UDP-2-acetamido-2-deoxy-alpha-D-ribo-hexopyranos-3-ulose <-> 2-Oxoglutarate + UDP-2-N-acetylglucose-2,3-diamine in the cytosol. UDP-2-acetamido-2-deoxy-alpha-D-ribo-hexopyranos-3-ulose 3-aminotransferase, encoded by WP_054559600.1.
- L-Glutamate + UDP-4-keto-pyranose <-> 2-Oxoglutarate + Uridine 5''-diphospho-{beta}-4-deoxy-4-amino-L-arabinose in the cytosol. UDP-4''-ketopentose:UDP-4-amino-4-deoxy-L-arabinose aminotransferase (EC 2.6.1.87), encoded by WP_054557771.1.
- NAD+ + UDP-D-glucuronate -> CO2 + NADH + UDP-4-keto-pyranose in the cytosol. UDP-glucuronate C-4'' decarboxylase (EC 1.1.1.305), no gene assigned.
- Undecaprenyl phosphate-4-amino-4-deoxy-L-arabinose [cytosol] -> Undecaprenyl phosphate-4-amino-4-deoxy-L-arabinose [periplasm]. Transport (cytoplasm to periplasm), no gene assigned.

Subsystem: Lipopolysaccharide Biosynthesis / Recycling